Brevinema_sp__MAG_01__testmultiplegenomes_RAST_fbamodel_SEED_model (TheMEMOLab/SalmonMicrobialGenomeAtlas_SMGA): Pyrimidine metabolism
Organism: Brevinema sp.
43 reactions and 17 genes.
The model file names no subsystems; reactions are grouped by the subsystem or pathway that their identifiers have in BiGG, VMH, KEGG or MetaCyc, so a group may be only a fragment of its pathway.

reaction | equation | compartment | EC | gene rule | PMID
rxn01218_c0: 2'-Deoxycytidine 5'-monophosphate phosphohydrolase | H2O + dCMP → Phosphate + Deoxycytidine | cytosol_0 | 3.1.3.-, 3.1.3.5 | Brevinema_sp._MAG_01__testmultiplegenomes.RAST.CDS.668 | -
rxn01217_c0: dCMP aminohydrolase | H2O + H+ + dCMP → NH3 + dUMP | cytosol_0 | 3.5.4.12 | Brevinema_sp._MAG_01__testmultiplegenomes.RAST.CDS.599 | -
rxn01517_c0: ATP dUMP phosphotransferase | ATP + H+ + dUMP ⇌ ADP + dUDP | cytosol_0 | 2.7.4.4, 2.7.4.9 | Brevinema_sp._MAG_01__testmultiplegenomes.RAST.CDS.413 | -
rxn01706_c0: dUTP:cytidine 5'-phosphotransferase | dUTP + Cytidine ⇌ CMP + H+ + dUDP | cytosol_0 | 2.7.1.48 | Brevinema_sp._MAG_01__testmultiplegenomes.RAST.CDS.928 | -
rxn01679_c0: dUTP:uridine 5'-phosphotransferase | Uridine + dUTP ⇌ H+ + UMP + dUDP | cytosol_0 | 2.7.1.48 | Brevinema_sp._MAG_01__testmultiplegenomes.RAST.CDS.928 | -
rxn01129_c0: dATP:uridine 5'-phosphotransferase | dATP + Uridine ⇌ H+ + UMP + dADP | cytosol_0 | 2.7.1.48 | Brevinema_sp._MAG_01__testmultiplegenomes.RAST.CDS.928 | -
rxn00708_c0: Uridine 5'-monophosphate phosphohydrolase | H2O + UMP → Phosphate + Uridine | cytosol_0 | 3.1.3.5 | Brevinema_sp._MAG_01__testmultiplegenomes.RAST.CDS.668 | -
rxn01516_c0: dTTP:uridine 5'-phosphotransferase | Uridine + TTP → H+ + UMP + dTDP | cytosol_0 | 2.7.1.48 | Brevinema_sp._MAG_01__testmultiplegenomes.RAST.CDS.928 | -
rxn01370_c0: dGTP:uridine 5'-phosphotransferase | dGTP + Uridine ⇌ H+ + UMP + dGDP | cytosol_0 | 2.7.1.48 | Brevinema_sp._MAG_01__testmultiplegenomes.RAST.CDS.928 | -
rxn01674_c0: dCTP:uridine 5'-phosphotransferase | Uridine + dCTP ⇌ H+ + UMP + dCDP | cytosol_0 | 2.7.1.48 | Brevinema_sp._MAG_01__testmultiplegenomes.RAST.CDS.928 | -
rxn00715_c0: ITP:uridine 5'-phosphotransferase | ITP + Uridine ⇌ H+ + IDP + UMP | cytosol_0 | 2.7.1.48 | Brevinema_sp._MAG_01__testmultiplegenomes.RAST.CDS.928 | -
rxn00707_c0: ITP:cytidine 5'-phosphotransferase | ITP + Cytidine ⇌ CMP + H+ + IDP | cytosol_0 | 2.7.1.48 | Brevinema_sp._MAG_01__testmultiplegenomes.RAST.CDS.928 | -
rxn00119_c0: ATP UMP phosphotransferase | ATP + UMP + H+ → UDP + ADP | cytosol_0 | 2.7.4.14, 2.7.4.22, 2.7.4.4 | unknown gene | -
rxn01705_c0: dCTP:cytidine 5'-phosphotransferase | dCTP + Cytidine ⇌ CMP + H+ + dCDP | cytosol_0 | 2.7.1.48 | Brevinema_sp._MAG_01__testmultiplegenomes.RAST.CDS.928 | -
rxn01510_c0: dGTP:cytidine 5'-phosphotransferase | dGTP + Cytidine ⇌ CMP + H+ + dGDP | cytosol_0 | 2.7.1.48 | Brevinema_sp._MAG_01__testmultiplegenomes.RAST.CDS.928 | -
rxn01513_c0: ATP:dTMP phosphotransferase | ATP + H+ + dTMP ⇌ ADP + dTDP | cytosol_0 | 2.7.4.12, 2.7.4.13, 2.7.4.9 | Brevinema_sp._MAG_01__testmultiplegenomes.RAST.CDS.413 | -
rxn00712_c0: UTP:uridine 5'-phosphotransferase | UTP + Uridine → UDP + H+ + UMP | cytosol_0 | 2.7.1.48 | Brevinema_sp._MAG_01__testmultiplegenomes.RAST.CDS.928 | -
rxn00713_c0: GTP:uridine 5'-phosphotransferase | GTP + Uridine → GDP + H+ + UMP | cytosol_0 | 2.7.1.48 | Brevinema_sp._MAG_01__testmultiplegenomes.RAST.CDS.928 | -
rxn00709_c0: ATP:uridine 5'-phosphotransferase | ATP + Uridine → ADP + H+ + UMP | cytosol_0 | 2.7.1.48 | Brevinema_sp._MAG_01__testmultiplegenomes.RAST.CDS.928 | -
rxn01128_c0: dATP:cytidine 5'-phosphotransferase | dATP + Cytidine ⇌ CMP + H+ + dADP | cytosol_0 | 2.7.1.48 | Brevinema_sp._MAG_01__testmultiplegenomes.RAST.CDS.928 | -
rxn01521_c0: 2 Deoxyuridine 5 monophosphate phosphohydrolase | H2O + dUMP → Phosphate + Deoxyuridine | cytosol_0 | 3.1.3.5 | Brevinema_sp._MAG_01__testmultiplegenomes.RAST.CDS.668 or Brevinema_sp._MAG_01__testmultiplegenomes.RAST.CDS.668 | -
rxn01799_c0: deoxyuridine:orthophosphate 2-deoxy-D-ribosyltransferase | Phosphate + Deoxyuridine ⇌ Uracil + deoxyribose-1-phosphate | cytosol_0 | 2.4.2.1, 2.4.2.23, 2.4.2.3 | Brevinema_sp._MAG_01__testmultiplegenomes.RAST.CDS.317 | -
rxn00776_c0: uracil hydro lyase adding D ribose 5 phosphatepseudouridine 5 phosphate forming | Uracil + ribose-5-phosphate → H2O + Pseudouridine 5'-phosphate | cytosol_0 | 3.2.-.-, 4.2.1.70 | Brevinema_sp._MAG_01__testmultiplegenomes.RAST.CDS.613 | -
rxn01465_c0: (S)-Dihydroorotate amidohydrolase | H2O + S-Dihydroorotate ⇌ H+ + N-Carbamoyl-L-aspartate | cytosol_0 | 3.5.2.3 | Brevinema_sp._MAG_01__testmultiplegenomes.RAST.CDS.495 | -
rxn00363_c0: Cytidine-5'-monophosphate phosphohydrolase | H2O + CMP → Phosphate + Cytidine | cytosol_0 | 3.1.3.5, 3.1.3.91 | Brevinema_sp._MAG_01__testmultiplegenomes.RAST.CDS.668 | -
rxn00369_c0: GTP:cytidine 5'-phosphotransferase | GTP + Cytidine → GDP + CMP + H+ | cytosol_0 | 2.7.1.-, 2.7.1.48 | Brevinema_sp._MAG_01__testmultiplegenomes.RAST.CDS.928 | -
rxn01515_c0: dTTP:cytidine 5'-phosphotransferase | TTP + Cytidine → CMP + H+ + dTDP | cytosol_0 | 2.7.1.48 | Brevinema_sp._MAG_01__testmultiplegenomes.RAST.CDS.928 | -
rxn00365_c0: ATP:cytidine 5'-phosphotransferase | ATP + Cytidine → ADP + CMP + H+ | cytosol_0 | 2.7.1.-, 2.7.1.213, 2.7.1.48 | Brevinema_sp._MAG_01__testmultiplegenomes.RAST.CDS.928 | -
rxn00368_c0: UTP:cytidine 5'-phosphotransferase | UTP + Cytidine → UDP + CMP + H+ | cytosol_0 | 2.7.1.48 | Brevinema_sp._MAG_01__testmultiplegenomes.RAST.CDS.928 | -
rxn01145_c0: Thymidylate 5'-phosphohydrolase | H2O + dTMP → Phosphate + Thymidine | cytosol_0 | 3.1.3.35, 3.1.3.5 | Brevinema_sp._MAG_01__testmultiplegenomes.RAST.CDS.668 | -
rxn00414_c0: hydrogen carbonate L glutamine amido ligase ADP forming carbamate phosphorylating | H2O + 2 ATP + L-Glutamine + H2CO3 → 2 ADP + Phosphate + L-Glutamate + 2 H+ + Carbamoylphosphate | cytosol_0 | 6.3.5.5 | Brevinema_sp._MAG_01__testmultiplegenomes.RAST.CDS.489 and Brevinema_sp._MAG_01__testmultiplegenomes.RAST.CDS.490 | -
rxn01018_c0: Carbamoyl-phosphate:L-aspartate carbamoyltransferase | L-Aspartate + Carbamoylphosphate → Phosphate + H+ + N-Carbamoyl-L-aspartate | cytosol_0 | 2.1.3.2 | Brevinema_sp._MAG_01__testmultiplegenomes.RAST.CDS.491 | -
rxn01361_c0: S dihydroorotate NAD plus oxidoreductase | NAD + S-Dihydroorotate ⇌ NADH + H+ + Orotate | cytosol_0 | 1.3.1.14, 1.3.3.2 | Brevinema_sp._MAG_01__testmultiplegenomes.RAST.CDS.492 or Brevinema_sp._MAG_01__testmultiplegenomes.RAST.CDS.493 | -
rxn01362_c0: Orotidine 5 phosphate diphosphate phospho alpha D ribosyl transferase | PRPP + Orotate → PPi + H+ + Orotidylic acid | cytosol_0 | 2.4.2.10 | Brevinema_sp._MAG_01__testmultiplegenomes.RAST.CDS.496 | -
rxn00710_c0: orotidine 5 phosphate carboxy lyase UMP forming | H+ + Orotidylic acid → CO2 + UMP | cytosol_0 | 4.1.1.23 | Brevinema_sp._MAG_01__testmultiplegenomes.RAST.CDS.494 | -
rxn01519_c0: dUTP nucleotidohydrolase | H2O + dUTP → PPi + 2 H+ + dUMP | cytosol_0 | 3.6.1.19, 3.6.1.23 | Brevinema_sp._MAG_01__testmultiplegenomes.RAST.CDS.661 | -
rxn00117_c0: ATP UDP phosphotransferase | ATP + UDP → UTP + ADP | cytosol_0 | 2.7.4.6 | unknown gene | -
rxn00463_c0: Uridine triphosphate pyrophosphohydrolase | H2O + UTP → PPi + 2 H+ + UMP | cytosol_0 | 3.6.1.19, 3.6.1.8 | Brevinema_sp._MAG_01__testmultiplegenomes.RAST.CDS.1061 | -
rxn00364_c0: ATP:CMP phosphotransferase | H+ + ATP + CMP → ADP + CDP | cytosol_0 | 2.7.4.14, 2.7.4.25 | unknown gene | -
rxn06076_c0: 2'-Deoxycytidine diphosphate:oxidized-thioredoxin 2'-oxidoreductase | trdrd + CDP → trdox + H2O + dCDP | cytosol_0 | 1.17.4.1 | unknown gene | -
rxn05289_c0: NADPH oxidized thioredoxin oxidoreductase | NADPH + H+ + trdox ⇌ NADP + trdrd | cytosol_0 | 1.6.4.5, 1.8.1.9 | Brevinema_sp._MAG_01__testmultiplegenomes.RAST.CDS.211 | -
rxn00409_c0: ATP CDP phosphotransferase | ATP + CDP → ADP + CTP | cytosol_0 | 2.7.4.6 | unknown gene | -
rxn00367_c0: CTP diphosphohydrolase diphosphate forming | H2O + CTP → PPi + CMP + 2 H+ | cytosol_0 | 3.6.1.-, 3.6.1.65, 3.6.1.8 | Brevinema_sp._MAG_01__testmultiplegenomes.RAST.CDS.1061 | -